RNA degradation - Mycoplasma seminis
KEGG pathway mses03018
Organism: Mycoplasma seminis (Prokaryotes > Bacteria > Mycoplasmatota > Mycoplasma)
Derived from the reference map by orthology, which does not show that the pathway is active here.
Class: Genetic Information Processing > Folding, sorting and degradation

[Genes]
eno (Q8852_00200): phosphopyruvate hydratase [K01689; EC 4.2.1.11]
rnr (Q8852_01575): ribonuclease R [K12573; EC 3.1.13.1]
Q8852_01715: ribonuclease J [K12574; EC 3.1.-.-]
Q8852_04020: ribonuclease J [K12574; EC 3.1.-.-]
dnaK (Q8852_01125): molecular chaperone DnaK [K04043]
